RNA processing > organelle machinery > RNA modification > C-to-U RNA editing > PPR-type RNA editing factor activities > RNA editing factor (MEF29)
Helianthus annuus, MapMan bin assignment (PLAZA 5.0)

Identifier: 16.11.3.3.4.22
Parent bin: RNA processing > organelle machinery > RNA modification > C-to-U RNA editing > PPR-type RNA editing factor activities

Genes assigned to this bin (1):
- HanXRQChr03g0066111
